Lipoprotein biosynthesis (signal peptide cleavage) in Ureibacillus sinduriensis BLB-1 = JCM 15800

Class: Protein modification. Proteins placed by automatic annotation (unreviewed entries).

Other members. Genes: lspA (CD33_17570, A0A0A3HU77)
